# Phenazine biosynthesis - Pseudolabrys taiwanensis
KEGG pathway ptaw00405
Organism: Pseudolabrys taiwanensis (Prokaryotes > Bacteria > Alphaproteobacteria > Pseudolabrys)
Derived from the reference map by orthology, which does not show that the pathway is active here.
Class: Metabolism > Biosynthesis of other secondary metabolites

Reactions
* 5-Methylphenazine-1-carboxylate => Pyocyanine. 5-Methylphenazine-1-carboxylate + NADH + Oxygen <=> Pyocyanine + NAD+ + CO2 + H2O (R11346, EC 1.14.13.218). Catalysed by 5-methylphenazine-1-carboxylate 1-monooxygenase: DW352_10025, DW352_21690, DW352_25500.
* Chorismate => Anthranilate. Chorismate + L-Glutamine <=> Anthranilate + Pyruvate + L-Glutamate (R00986, EC 4.1.3.27). Catalysed by anthranilate synthase component I: DW352_04610; anthranilate synthase component II: DW352_04600.
* Phenazine-1-carboxylate => 1-Hydroxyphenazine. Phenazine-1-carboxylate + NADH + Oxygen + H+ <=> 1-Hydroxyphenazine + NAD+ + CO2 + H2O (R11578, EC 1.14.13.218). Catalysed by 5-methylphenazine-1-carboxylate 1-monooxygenase: DW352_10025, DW352_21690, DW352_25500.
